# Glycosylphosphatidylinositol (GPI)-anchor biosynthesis - Clinocottus analis (woolly sculpin)
KEGG pathway cana00563
Organism: Clinocottus analis (woolly sculpin) (Eukaryotes > Animals > Fishes > other Teleostei)
Derived from the reference map by orthology, which does not show that the pathway is active here.
Class: Metabolism > Glycan biosynthesis and metabolism

GPI-anchor remodeling (module M00983, complete in this genome)
1) C22970 => C22971. C22970 + H2O <=> C22971 + Hexadecanoic acid (R13398, EC 3.-.-.-). Catalysed by GPI inositol-deacylase: pgap1 (137782909).
2) C22971 => C22963. Reaction R13399. No gene is listed for this step.
3) C22963 => C22964. C22963 + H2O <=> C22964 + Unsaturated fatty acid (R13394, EC 3.1.1.-). Catalysed by post-GPI attachment to proteins factor 3: pgap3 (137789307).
4) C22964 => C22965. C22964 + Stearoyl-CoA <=> C22965 + CoA (R13396, EC 2.3.1.-). Catalysed by post-GPI attachment to proteins factor 2: 137790693, pgap2 (137801449).

GPI-anchor biosynthesis, core oligosaccharide (module M00065, partly present)
1) 1-Phosphatidyl-D-myo-inositol => (GlcNAc)1 (Ino-P)1. UDP-N-acetyl-D-glucosamine + 1-Phosphatidyl-D-myo-inositol <=> UDP + G00143 (R05916, EC 2.4.1.198). Catalysed by phosphatidylinositol N-acetylglucosaminyltransferase subunit A: piga (137803370); phosphatidylinositol N-acetylglucosaminyltransferase subunit H: pigh (137785889); phosphatidylinositol N-acetylglucosaminyltransferase subunit C: pigc (137795491); phosphatidylinositol N-acetylglucosaminyltransferase subunit Q: pigq (137786328); phosphatidylinositol N-acetylglucosaminyltransferase subunit P: pigp (137789449); dolichol phosphate-mannose biosynthesis regulatory protein: dpm2 (137784073); phosphatidylinositol N-acetylglucosaminyltransferase subunit Y: 137804672.
2) (GlcNAc)1 (Ino-P)1 => (GlcN)1 (Ino-P)1. G00143 + H2O <=> G00144 + Acetate (R05917, EC 3.5.1.89). Catalysed by N-acetylglucosaminylphosphatidylinositol deacetylase: pigl (137802801).
3) (GlcN)1 (Ino-P)1 => (GlcN)1 (Ino(acyl)-P)1. Reaction R05918. No gene is listed for this step.
4) (GlcN)1 (Ino(acyl)-P)1 => (GlcN)1 (Ino(acyl)-P)1 (Man)1. Dolichyl phosphate D-mannose + G00145 <=> Dolichyl phosphate + G00146 (R05919, EC 2.4.1.-). Catalysed by GPI mannosyltransferase 1 subunit M: pigm (137788939); GPI mannosyltransferase 1 subunit X: pigx (137795534).
5) (GlcN)1 (Ino(acyl)-P)1 (Man)1 <=> (GlcN)1 (Ino(acyl)-P)1 (Man)2. G00146 + Dolichyl phosphate D-mannose <=> G13128 + Dolichyl phosphate (R12350, EC 2.4.1.-). Catalysed by GPI mannosyltransferase 2: pigv (137781448).
6) (GlcN)1 (Ino(acyl)-P)1 (Man)2 <=> (GlcN)1 (Ino(acyl)-P)1 (Man)2 (EtN)1 (P)1. G13128 + Phosphatidylethanolamine <=> G00148 + 1,2-Diacyl-sn-glycerol (R12351, EC 2.7.-.-). Catalysed by GPI ethanolamine phosphate transferase 1: pign (137788441).
7) (GlcN)1 (Ino(acyl)-P)1 (Man)2 (EtN)1 (P)1 => (GlcN)1 (Ino(acyl)-P)1 (Man)3 (EtN)1 (P)1. Dolichyl phosphate D-mannose + G00148 <=> Dolichyl phosphate + G00149 (R05922, EC 2.4.1.-). Catalysed by GPI mannosyltransferase 3: pigb (137785663).
8) (GlcN)1 (Ino(acyl)-P)1 (Man)3 (EtN)1 (P)1 => (GlcN)1 (Ino(acyl)-P)1 (Man)3 (EtN)2 (P)2. Phosphatidylethanolamine + G00149 <=> 1,2-Diacyl-sn-glycerol + G13044 (R08107, EC 2.7.-.-). Catalysed by GPI ethanolamine phosphate transferase 2/3 subunit F: pigf (137789820); GPI ethanolamine phosphate transferase 3 subunit O: pigo (137783424).
9) (GlcN)1 (Ino(acyl)-P)1 (Man)3 (EtN)2 (P)2 => (GlcN)1 (Ino(acyl)-P)1 (Man)3 (EtN)3 (P)3. Phosphatidylethanolamine + G13044 <=> 1,2-Diacyl-sn-glycerol + G13152 (R12702, EC 2.7.-.-). Catalysed by GPI ethanolamine phosphate transferase 2/3 subunit F: pigf; ethanolamine phosphate transferase 2 subunit G: pigg (137798477).

Further reactions
  (GlcN)1 (Ino(acyl)-P)1 (Man)4 (EtN)1 (P)1 + Phosphatidylethanolamine => (GlcN)1 (Ino(acyl)-P)1 (Man)4 (EtN)2 (P)2. Phosphatidylethanolamine + G00140 <=> 1,2-Diacyl-sn-glycerol + G00141 (R05923, EC 2.7.-.-). Catalysed by GPI ethanolamine phosphate transferase 2/3 subunit F: pigf; GPI ethanolamine phosphate transferase 3 subunit O: pigo.
  (GlcN)1 (Ino(acyl)-P)1 (Man)4 (EtN)2 (P)2 + Phosphatidylethanolamine => (GlcN)1 (Ino(acyl)-P)1 (Man)4 (EtN)3 (P)3. Phosphatidylethanolamine + G00141 <=> 1,2-Diacyl-sn-glycerol + G00151 (R05924, EC 2.7.-.-). Catalysed by GPI ethanolamine phosphate transferase 2/3 subunit F: pigf; ethanolamine phosphate transferase 2 subunit G: pigg.
  C22972 => Hexadecanoic acid + C22966. C22972 + H2O <=> C22966 + Hexadecanoic acid (R12687, EC 3.-.-.-). Catalysed by GPI inositol-deacylase: pgap1.
  C22966 => C22967. C22966 + H2O <=> C22967 + Unsaturated fatty acid (R13395, EC 3.1.1.-). Catalysed by post-GPI attachment to proteins factor 3: pgap3.
  (GlcN)1 (Man)3 (EtN)2 (P)2 (protein)1 (Ino-P)1 => (GalNAc)1 (GlcN)1 (Man)3 (EtN)2 (P)2 (protein)1 (Ino-P)1. UDP-N-acetyl-D-galactosamine + G13046 <=> UDP + G13350 (R13390). Catalysed by post-GPI attachment to proteins factor 4: pgap4 (137792904).
  (GalNAc)1 (GlcN)1 (Man)3 (EtN)2 (P)2 (protein)1 (Ino-P)1 => (Gal)1 (GalNAc)1 (GlcN)1 (Man)3 (EtN)2 (P)2 (protein)1 (Ino-P)1. UDP-D-galactose + G13350 <=> UDP + G13351 (R13391, EC 2.4.1.62). Catalysed by ganglioside galactosyltransferase: b3galt4 (137801219).

Other genes on the map
  gpaa1 (137804873): GPI-anchor transamidase subunit GAA1 [K05289]
  pigk (137781907): GPI-anchor transamidase subunit K [K05290]
  pigs (137802732): GPI-anchor transamidase subunit S [K05291]
  pigt (137800832): GPI-anchor transamidase subunit T [K05292]
  pigu (137796474): GPI-anchor transamidase subunit U [K05293]

Modules complete in this genome
  GPI-anchor remodeling (M00983)
